# Tryptophan metabolism - Lysinibacillus canaveralius 3P01SB
KEGG pathway lcan00380
Organism: Lysinibacillus canaveralius 3P01SB
Projected from a reference pathway through KEGG orthologs, so not all of it need apply to this organism.
Only part of this genome's gene assignments is listed here.
Class: Metabolism > Amino acid metabolism

Reactions
* 2-Amino-3-carboxymuconate semialdehyde => 2-Aminomuconate semialdehyde. 2-Amino-3-carboxymuconate semialdehyde <=> 2-Aminomuconate semialdehyde + CO2 (R04323, EC 4.1.1.45). Catalysed by aminocarboxymuconate-semialdehyde decarboxylase: AA0Y26_05610.
* 2-Oxoadipate => Glutaryl-CoA. 2-Oxoadipate + CoA + NAD+ <=> Glutaryl-CoA + CO2 + NADH + H+ (R01933, EC 1.2.1.-). Catalysed by dihydrolipoyl dehydrogenase: lpdA (AA0Y26_03465).
